Agreia_sp__Leaf335_SEED_model (roschlec/phdproject): Fatty acid biosynthesis
Organism: Agreia sp. Leaf335
25 reactions and 19 genes.
The model file names no subsystems; reactions are grouped by the subsystem or pathway that their identifiers have in BiGG, VMH, KEGG or MetaCyc, so a group may be only a fragment of its pathway.

1. Butyryl acyl carrier protein malonyl CoA C acyltransferasedecarboxylating oxoacyl and enoyl reducing and thioester hydrolysing, EC 1.3.1.10
   NADPH + 2 H+ + But-2-enoyl-[acyl-carrier protein] → NADP + Butyryl-ACP  (cytosol_0)
   Genes: fig|1736340.4.peg.1266 or fig|1736340.4.peg.778

2. butyryl acyl carrier protein malonyl acyl carrier protein C acyltransferase decarboxylating, EC 2.3.1.179, 2.3.1.180, 2.3.1.41
   Butyryl-ACP + Malonyl-acyl-carrierprotein- → CO2 + 3-Oxohexanoyl-[acp] + ACP  (cytosol_0)
   Genes: fig|1736340.4.peg.1472 and fig|1736340.4.peg.1470

3. (3R)-3-Hydroxyhexanoyl-[acyl-carrier-protein]:NADP+ oxidoreductase, EC 1.1.1.100, 2.3.1.85, 2.3.1.86
   NADP + D-3-Hydroxyhexanoyl-[acp] ⇌ NADPH + 3-Oxohexanoyl-[acp]  (cytosol_0)
   Genes: fig|1736340.4.peg.77 or fig|1736340.4.peg.661 or fig|1736340.4.peg.616 or fig|1736340.4.peg.214 or fig|1736340.4.peg.1301 or fig|1736340.4.peg.348 or fig|1736340.4.peg.3289 or fig|1736340.4.peg.2706 or fig|1736340.4.peg.1415 or fig|1736340.4.peg.2543

4. Acyl carrier protein acetyltransferase
   CoA + H+ + hexadecanoyl-acp ⇌ Palmitoyl-CoA + ACP  (cytosol_0)
   Genes: fig|1736340.4.peg.1469

5. Malonyl CoA acyl carrier protein S malonyltransferase, EC 2.3.1.39, 2.3.1.85, 2.3.1.86
   H+ + Malonyl-CoA + ACP ⇌ CoA + Malonyl-acyl-carrierprotein-  (cytosol_0)
   Genes: fig|1736340.4.peg.1469

6. hexanoyl acyl carrier protein malonyl acyl carrier protein C acyltransferase decarboxylating, EC 2.3.1.179, 2.3.1.180, 2.3.1.41
   H+ + Hexanoyl-ACP + Malonyl-acyl-carrierprotein- → CO2 + 3-oxooctanoyl-acp + ACP  (cytosol_0)
   Genes: fig|1736340.4.peg.1472 and fig|1736340.4.peg.1470

7. (3R)-3-Hydroxyoctanoyl-[acyl-carrier-protein]:NADP+ oxidoreductase, EC 1.1.1.100, 2.3.1.85, 2.3.1.86
   NADP + (R)-3-Hydroxyoctanoyl-[acyl-carrier protein] ⇌ NADPH + H+ + 3-oxooctanoyl-acp  (cytosol_0)
   Genes: fig|1736340.4.peg.214 or fig|1736340.4.peg.661 or fig|1736340.4.peg.616 or fig|1736340.4.peg.77 or fig|1736340.4.peg.1415 or fig|1736340.4.peg.2543 or fig|1736340.4.peg.2706 or fig|1736340.4.peg.3289 or fig|1736340.4.peg.348 or fig|1736340.4.peg.1301

8. acetyl-CoA:[acyl-carrier-protein] S-acetyltransferase, EC 2.3.1.179, 2.3.1.180, 2.3.1.38
   Acetyl-CoA + ACP ⇌ CoA + Acetyl-ACP  (cytosol_0)
   Genes: fig|1736340.4.peg.1470 and fig|1736340.4.peg.1472

9. Acyl acyl carrier protein malonyl acyl carrier protein C acyltransferase decarboxylating, EC 2.3.1.179, 2.3.1.180, 2.3.1.41
   Malonyl-acyl-carrierprotein- + Acetyl-ACP → CO2 + Acetoacetyl-ACP + ACP  (cytosol_0)
   Genes: fig|1736340.4.peg.1470 and fig|1736340.4.peg.1472

10. (3R)-3-Hydroxybutanoyl-[acyl-carrier protein]:NADP+ oxidoreductase, EC 1.1.1.100, 2.3.1.85, 2.3.1.86
   NADP + (R)-3-Hydroxybutanoyl-[acyl-carrier protein] ⇌ NADPH + Acetoacetyl-ACP  (cytosol_0)
   Genes: fig|1736340.4.peg.2543 or fig|1736340.4.peg.1415 or fig|1736340.4.peg.2706 or fig|1736340.4.peg.348 or fig|1736340.4.peg.3289 or fig|1736340.4.peg.1301 or fig|1736340.4.peg.214 or fig|1736340.4.peg.661 or fig|1736340.4.peg.616 or fig|1736340.4.peg.77

11. Decanoyl acyl carrier protein malonyl acyl carrier protein C acyltransferase decarboxylating, EC 2.3.1.179, 2.3.1.180, 2.3.1.41
   Decanoyl-ACP + Malonyl-acyl-carrierprotein- → CO2 + 3-oxododecanoyl-acp + ACP  (cytosol_0)
   Genes: fig|1736340.4.peg.1470 and fig|1736340.4.peg.1472

12. (3R)-3-Hydroxydodecanoyl-[acyl-carrier-protein]:NADP+ oxidoreductase, EC 1.1.1.100, 2.3.1.85, 2.3.1.86
   NADP + D-3-Hydroxydodecanoyl-[acp] ⇌ NADPH + 3-oxododecanoyl-acp  (cytosol_0)
   Genes: fig|1736340.4.peg.2706 or fig|1736340.4.peg.2543 or fig|1736340.4.peg.1415 or fig|1736340.4.peg.1301 or fig|1736340.4.peg.348 or fig|1736340.4.peg.3289 or fig|1736340.4.peg.214 or fig|1736340.4.peg.77 or fig|1736340.4.peg.661 or fig|1736340.4.peg.616

13. dodecanoyl acyl carrier protein malonyl acyl carrier protein C acyltransferase decarboxylating, EC 2.3.1.179, 2.3.1.180, 2.3.1.41
   Dodecanoyl-ACP + Malonyl-acyl-carrierprotein- → CO2 + 3-oxotetradecanoyl-acp + ACP  (cytosol_0)
   Genes: fig|1736340.4.peg.1472 and fig|1736340.4.peg.1470

14. 3R 3 Hydroxytetradecanoyl acyl carrier protein NADP oxidoreductase, EC 1.1.1.100, 2.3.1.85, 2.3.1.86
   NADP + HMA ⇌ NADPH + 3-oxotetradecanoyl-acp  (cytosol_0)
   Genes: fig|1736340.4.peg.1301 or fig|1736340.4.peg.3289 or fig|1736340.4.peg.348 or fig|1736340.4.peg.2706 or fig|1736340.4.peg.2543 or fig|1736340.4.peg.1415 or fig|1736340.4.peg.77 or fig|1736340.4.peg.661 or fig|1736340.4.peg.616 or fig|1736340.4.peg.214

15. Tetradecanoyl acyl carrier protein malonyl acyl carrier protein C acyltransferase decarboxylating, EC 2.3.1.179, 2.3.1.180, 2.3.1.41
   Myristoyl-ACP + Malonyl-acyl-carrierprotein- → CO2 + 3-oxohexadecanoyl-acp + ACP  (cytosol_0)
   Genes: fig|1736340.4.peg.1470 and fig|1736340.4.peg.1472

16. (3R)-3-Hydroxypalmitoyl-[acyl-carrier-protein]:NADP+ oxidoreductase, EC 1.1.1.100, 2.3.1.85, 2.3.1.86
   NADP + R-3-hydroxypalmitoyl-acyl-carrierprotein- ⇌ NADPH + 3-oxohexadecanoyl-acp  (cytosol_0)
   Genes: fig|1736340.4.peg.77 or fig|1736340.4.peg.661 or fig|1736340.4.peg.616 or fig|1736340.4.peg.214 or fig|1736340.4.peg.1301 or fig|1736340.4.peg.348 or fig|1736340.4.peg.3289 or fig|1736340.4.peg.2706 or fig|1736340.4.peg.2543 or fig|1736340.4.peg.1415

17. Octanoyl acyl carrier protein malonyl acyl carrier protein C acyltransferase decarboxylating, EC 2.3.1.179, 2.3.1.180, 2.3.1.41
   Octanoyl-ACP + Malonyl-acyl-carrierprotein- → CO2 + 3-oxodecanoyl-acp + ACP  (cytosol_0)
   Genes: fig|1736340.4.peg.1472 and fig|1736340.4.peg.1470

18. (3R)-3-Hydroxydecanoyl-[acyl-carrier-protein]:NADP+ oxidoreductase, EC 1.1.1.100, 2.3.1.85, 2.3.1.86
   NADP + (R)-3-Hydroxydecanoyl-[acyl-carrier protein] ⇌ NADPH + H+ + 3-oxodecanoyl-acp  (cytosol_0)
   Genes: fig|1736340.4.peg.214 or fig|1736340.4.peg.661 or fig|1736340.4.peg.616 or fig|1736340.4.peg.77 or fig|1736340.4.peg.1415 or fig|1736340.4.peg.2543 or fig|1736340.4.peg.2706 or fig|1736340.4.peg.348 or fig|1736340.4.peg.3289 or fig|1736340.4.peg.1301

19. Tetradecanoyl acyl carrier protein malonyl CoA C acyltransferasedecarboxylating oxoacyl and enoyl reducing and thioester hydrolysing, EC 1.3.1.10, 2.3.1.85
   NADPH + 2 H+ + (2E)-Tetradecenoyl-[acp] → NADP + Myristoyl-ACP  (cytosol_0)
   Genes: fig|1736340.4.peg.1266 or fig|1736340.4.peg.778

20. Decanoyl acyl carrier protein malonyl CoA C acyltransferasedecarboxylating oxoacyl and enoyl reducing and thioester hydrolysing, EC 1.3.1.10, 2.3.1.85
   NADPH + 2 H+ + (2E)-Decenoyl-[acp] → NADP + Decanoyl-ACP  (cytosol_0)
   Genes: fig|1736340.4.peg.778 or fig|1736340.4.peg.1266

21. Hexanoyl acyl carrier protein oxoacyl and enoyl reducing and thioester hydrolysing, EC 1.3.1.10, 1.3.1.39, 2.3.1.85
   NADPH + H+ + (2E)-Hexenoyl-[acp] → NADP + Hexanoyl-ACP  (cytosol_0)
   Genes: fig|1736340.4.peg.1266 or fig|1736340.4.peg.778

22. Palmitate:CoA ligase (AMP-forming), EC 6.2.1.3
   ATP + CoA + Palmitate → PPi + AMP + H+ + Palmitoyl-CoA  (cytosol_0)
   Genes: fig|1736340.4.peg.2432 or fig|1736340.4.peg.2031 or fig|1736340.4.peg.1212 or fig|1736340.4.peg.985

23. Hexadecanoyl acyl carrier protein malonyl CoA C acyltransferasedecarboxylating oxoacyl and enoyl reducing and thioester hydrolysing, EC 1.3.1.10, 2.3.1.85
   NADPH + H+ + (2E)-Hexadecenoyl-[acp] → NADP + hexadecanoyl-acp  (cytosol_0)
   Genes: fig|1736340.4.peg.778 or fig|1736340.4.peg.1266

24. Dodecanoyl acyl carrier protein malonyl CoA C acyltransferasedecarboxylating oxoacyl and enoyl reducing and thioester hydrolysing, EC 1.3.1.10, 1.3.1.39, 2.3.1.85
   NADPH + 2 H+ + (2E)-Dodecenoyl-[acp] → NADP + Dodecanoyl-ACP  (cytosol_0)
   Genes: fig|1736340.4.peg.1266 or fig|1736340.4.peg.778

25. Octanoyl acyl carrier protein malonyl CoA C acyltransferasedecarboxylating oxoacyl and enoyl reducing and thioester hydrolysing, EC 1.3.1.10, 1.3.1.39, 2.3.1.85
   NADPH + H+ + (2E)-Octenoyl-[acp] → NADP + Octanoyl-ACP  (cytosol_0)
   Genes: fig|1736340.4.peg.1266 or fig|1736340.4.peg.778

Genes: fig|1736340.4.peg.1266, fig|1736340.4.peg.778, fig|1736340.4.peg.1472, fig|1736340.4.peg.1470, fig|1736340.4.peg.1469, fig|1736340.4.peg.77, fig|1736340.4.peg.661, fig|1736340.4.peg.616, fig|1736340.4.peg.214, fig|1736340.4.peg.1301, fig|1736340.4.peg.348, fig|1736340.4.peg.3289, fig|1736340.4.peg.2706, fig|1736340.4.peg.2543, fig|1736340.4.peg.1415, fig|1736340.4.peg.2432, fig|1736340.4.peg.2031, fig|1736340.4.peg.1212, fig|1736340.4.peg.985